L-methionine biosynthesis via salvage pathway in Xenorhabdus thuongxuanensis

Class: Amino-acid biosynthesis. Proteins placed by automatic annotation (unreviewed entries).

Sub-pathway: S-methyl-5-thio-alpha-D-ribose 1-phosphate from S-methyl-5'-thioadenosine (hydrolase route)
Step 1 of 2: adenosylhomocysteine nucleosidase (EC 3.2.2.9); methylthioadenosine nucleosidase (EC 3.2.2.16). Genes: mtnN (Xentx_01008, A0A1Q5U659)
  S-methyl-5'-thioadenosine + H2O = 5-(methylsulfanyl)-D-ribose + adenine [RHEA:13617]
  S-adenosyl-L-homocysteine + H2O = S-(5-deoxy-D-ribos-5-yl)-L-homocysteine + adenine [RHEA:17805]
  5'-deoxyadenosine + H2O = 5-deoxy-D-ribose + adenine [RHEA:29859]
